MapMan bin: Vesicle trafficking > post-Golgi trafficking > target membrane fusion > membrane fusion complexes > Qbc-type SNARE components
Species: Petunia axillaris
Database: MapMan bin assignment (PLAZA 5.0)
Identifier: 22.3.5.1.3
Parent bin: Vesicle trafficking > post-Golgi trafficking > target membrane fusion > membrane fusion complexes
Child terms with annotated genes: Vesicle trafficking > post-Golgi trafficking > target membrane fusion > membrane fusion complexes > Qbc-type SNARE components > SNAP25-group component (3)

Vesicle trafficking > post-Golgi trafficking > target membrane fusion > membrane fusion complexes > Qbc-type SNARE components > SNAP25-group component (3):
Peaxi162Scf00013g00531, Peaxi162Scf00201g00023, Peaxi162Scf00314g00118
